7,8-dihydroneopterin triphosphate biosynthesis in Pseudodesulfovibrio piezophilus C1TLV30

Class: Cofactor biosynthesis. Proteins placed by automatic annotation (unreviewed entries).

Sub-pathway: 7,8-dihydroneopterin triphosphate from GTP
Step 1 of 1: GTP cyclohydrolase I (EC 3.5.4.16). Genes: folE (BN4_10781, M1WUZ2)
  GTP + H2O = 7,8-dihydroneopterin 3'-triphosphate + formate + H(+) [RHEA:17473]
